MapMan bin: Lipid metabolism > fatty acid biosynthesis > acetyl-CoA generation > plastidial pyruvate dehydrogenase complex > E1 pyruvate dehydrogenase subcomplex > subunit alpha
Species: Oropetium thomaeum
Database: MapMan bin assignment (PLAZA 5.0)
Identifier: 5.1.2.2.1.1
Parent bin: Lipid metabolism > fatty acid biosynthesis > acetyl-CoA generation > plastidial pyruvate dehydrogenase complex > E1 pyruvate dehydrogenase subcomplex

Genes assigned to this bin (1):
- Ot_Chr6_g23870
